Organism: Rattus norvegicus (translated from human by orthology)
Evidence: text mining, prediction, high-throughput screens or automatic expansion of pathway diagrams; not curated as such by hand

Text-mined or predicted regulation:
Mef2a induces transcription of [this gene product] [ExTRI; PMID 15798210]
Transcription factors without a cited paper, each regulates transcription of [this gene product]: A0A8I5ZMQ8, Egr1, Foxa1, Gata3, Hnf4a [PAZAR, DoRothEA confidence D]; Ep300 [ENCODE-distal]; Esr1, Nr3c1 [ENCODE-proximal]; Myod1 [ReMap, DoRothEA confidence D]; Tfap2c [ENCODE-proximal, PAZAR, DoRothEA confidence D]

Target: Jph2
Identifier: Q2PS20
Protein name: Junctophilin-2